L-threonine biosynthesis in Geoalkalibacter ferrihydriticus DSM 17813

Class: Amino-acid biosynthesis. Proteins placed by automatic annotation (unreviewed entries).

Sub-pathway: L-threonine from L-aspartate
Step 1 of 5: aspartate kinase (EC 2.7.2.4). Genes: GFER_08685 (A0A0C2HJ64)
  L-aspartate + ATP = 4-phospho-L-aspartate + ADP [RHEA:23776]
Step 2 of 5: aspartate-semialdehyde dehydrogenase (EC 1.2.1.11). Genes: GFER_05460 (A0A0C2DX52)
  L-aspartate 4-semialdehyde + phosphate + NADP(+) = 4-phospho-L-aspartate + NADPH + H(+) [RHEA:24284]
Step 3 of 5: homoserine dehydrogenase (EC 1.1.1.3). Genes: GFER_01235 (A0A0C2HX90)
  L-homoserine + NADP(+) = L-aspartate 4-semialdehyde + NADPH + H(+) [RHEA:15761]
Step 5 of 5: threonine synthase (EC 4.2.3.1). Genes: GFER_14355 (A0A0C2EB21)
  O-phospho-L-homoserine + H2O = L-threonine + phosphate [RHEA:10840]
